One subsystem of AGORA2 Photobacterium angustum S14, a genome-scale metabolic model of Photobacterium angustum S14, version 2.01: 30 reactions and 15 genes.
Reactions are grouped by the subsystem they have in other AGORA2 strains.

- D-Arabinose 5-phosphate + H2O + Phosphoenolpyruvate <-> 3-Deoxy-D-manno-octulosonate 8-phosphate + phosphate in the cytoplasm. 3-deoxy-D-manno-octulosonic-acid 8-phosphate synthease, reversible (EC 2.5.1.55), encoded by Photobacterium_angustum_S14__.RAST.CDS.920.
- D-Arabinose + Pyruvate -> 3-Deoxy-D-manno-2-octulosonate in the cytoplasm. 3-Deoxy-D-manno-octulosonate synthase (EC 4.1.2.23), no gene assigned.
- CTP + 3-Deoxy-D-manno-2-octulosonate -> CMP-3-deoxy-D-manno-octulosonate + Diphosphate in the cytoplasm. 3-deoxy-manno-octulosonate cytidylyltransferase (EC 2.7.7.38), encoded by Photobacterium_angustum_S14__.RAST.CDS.1422.
- CMP-3-deoxy-D-manno-octulosonate + KDO-lipid IV(A) <-> CMP + H+ + KDO(2)-lipid IV(A) in the cytoplasm. 3-deoxy-D-manno-octulosonic acid transferase (EC 2.4.99.13), encoded by Photobacterium_angustum_S14__.RAST.CDS.219.
- Dodecanoyl-ACP (n-C12:0ACP) + KDO(2)-lipid IV(A) -> acyl carrier protein + KDO(2)-lipid IV(A) with laurate in the cytoplasm. Endotoxin Synthesis (lauroyl transferase) (EC 2.3.1.-), encoded by Photobacterium_angustum_S14__.RAST.CDS.1596 or Photobacterium_angustum_S14__.RAST.CDS.215 or Photobacterium_angustum_S14__.RAST.CDS.1595.
- KDO(2)-lipid IV(A) with laurate + Myristoyl-ACP (n-C14:0ACP) -> acyl carrier protein + KDO(2)-lipid (A) in the cytoplasm. Endotoxin Synthesis (myristoyl transferase) (EC 2.3.1.-), no gene assigned.
- ADP-L-glycero-D-manno-heptose + KDO(2)-lipid (A) -> ADP + H+ + heptosyl-kdo2-lipidA in the cytoplasm. heptosyltransferase I (LPS core synthesis) (EC 2.4.1.-), no gene assigned.
- ADP-L-glycero-D-manno-heptose + heptosyl-kdo2-lipidA -> ADP + H+ + heptosyl-heptosyl-kdo2-lipidA in the cytoplasm. heptosyltransferase II (LPS core synthesis) (EC 2.4.1.-), encoded by Photobacterium_angustum_S14__.RAST.CDS.218 or Photobacterium_angustum_S14__.RAST.CDS.221.
- ATP + heptosyl-heptosyl-kdo2-lipidA -> ADP + H+ + phospho-heptosyl-heptosyl-kdo2-lipidA in the cytoplasm. LPS heptose kinase I (LPS core synthesis) (EC 2.7.1.166), no gene assigned.
- ADP-L-glycero-D-manno-heptose + phospho-heptosyl-heptosyl-kdo2-lipidA -> ADP + H+ + heptosyl-phospho-heptosyl-heptosyl-kdo2-lipidA in the cytoplasm. heptosyltransferase III (LPS core synthesis) (EC 2.4.1.-), no gene assigned.
- ATP + heptosyl-phospho-heptosyl-heptosyl-kdo2-lipidA -> ADP + H+ + phospho-heptosyl-phospho-heptosyl-heptosyl-kdo2-lipidA in the cytoplasm. LPS heptose kinase II (LPS core synthesis) (EC 2.7.1.167), no gene assigned.
- CMP-3-deoxy-D-manno-octulosonate + phospho-heptosyl-phospho-heptosyl-heptosyl-kdo2-lipidA -> CMP + H+ + kdo-phospho-heptosyl-phospho-heptosyl-heptosyl-kdo2-lipidA in the cytoplasm. 3-deoxy-D-manno-octulosonic acid transferase III (LPS core biosynthesis) (EC 2.4.99.12), no gene assigned.
- dTDP-L-rhamnose + kdo-phospho-heptosyl-phospho-heptosyl-heptosyl-kdo2-lipidA -> dTDP + H+ + inner core oligosaccharide lipid A (E coli) in the cytoplasm. rhamnosyltransferase I (LPS core biosynthesis) (EC 2.4.1.-), no gene assigned.
- inner core oligosaccharide lipid A (E coli) + UDPglucose -> glucosyl-inner core oligosaccharide lipid A + H+ + UDP in the cytoplasm. glucosyltransferase I (LPS core synthesis) (EC 2.4.1.-), no gene assigned.
- glucosyl-inner core oligosaccharide lipid A + UDPglucose -> galactosyl-glucosyl-inner core oligosaccharide lipid A + H+ + UDP in the cytoplasm. galactosyltransferase I (LPS core synthesis) (EC 2.4.1.-), no gene assigned.
- galactosyl-glucosyl-inner core oligosaccharide lipid A + UDPglucose -> glucosyl-galactosyl-glucosyl-inner core oligosaccharide lipid A + H+ + UDP in the cytoplasm. glucosyltransferase II (LPS core synthesis) (EC 2.4.1.-), no gene assigned.
- glucosyl-galactosyl-glucosyl-inner core oligosaccharide lipid A + UDPglucose -> glucosyl-glucosyl-galactosyl-glucosyl-inner core oligosaccharide lipid A + H+ + UDP in the cytoplasm. glucosyltransferase III (LPS core synthesis) (EC 2.4.1.-), no gene assigned.
- ADP-L-glycero-D-manno-heptose + glucosyl-glucosyl-galactosyl-glucosyl-inner core oligosaccharide lipid A -> ADP + core oligosaccharide lipid A + H+ in the cytoplasm. heptosyltransferase IV (LPS core synthesis) (EC 2.4.1.56), no gene assigned.
- CMP-3-deoxy-D-manno-octulosonate + 2,3,23-Tetrakis(beta-hydroxymyristoyl)-D-glucosaminyl-1,6-beta-D-glucosamine 1,4-bisphosphate -> CMP + H+ + KDO-lipid IV(A) in the cytoplasm. 3-deoxy-D-manno-octulosonic acid transferase (EC 2.4.99.12), encoded by Photobacterium_angustum_S14__.RAST.CDS.219.
- Sedoheptulose 7-phosphate <-> D-Glycero-D-manno-heptose 7-phosphate in the cytoplasm. sedoheptulose 7-phosphate isomerase (reversible) (EC 5.3.1.-), no gene assigned.
- ATP + D-Glycero-D-manno-heptose 7-phosphate -> ADP + D-Glycero-D-manno-heptose 1,7-bisphosphate + H+ in the cytoplasm. D-glycero-D-manno-heptose 7-phosphate kinase (EC 2.7.1.167, 2.7.7.70), no gene assigned.
- D-Glycero-D-manno-heptose 1,7-bisphosphate + H2O -> D-Glycero-D-manno-heptose 1-phosphate + phosphate in the cytoplasm. D-glycero-D-manno-heptose 1,7-bisphosphate phosphatase (EC 3.1.3.82, 3.1.3.83), encoded by Photobacterium_angustum_S14__.RAST.CDS.896.
- ATP + D-Glycero-D-manno-heptose 1-phosphate + H+ -> ADP-D-glycero-D-manno-heptose + Diphosphate in the cytoplasm. D-glycero-D-manno-hepose 1-phosphate adenyltransferase (EC 2.7.1.167, 2.7.7.70), no gene assigned.
- ADP-D-glycero-D-manno-heptose -> ADP-L-glycero-D-manno-heptose in the cytoplasm. ADP-D-glycero-D-manno-heptose epimerase (EC 5.1.3.20), encoded by Photobacterium_angustum_S14__.RAST.CDS.214.
- dTDP-4-dehydro-6-deoxy-L-mannose(2-) + H+ + NADPH <-> dTDP-L-rhamnose + NADP+ in the cytoplasm. dTDP-4-dehydrorhamnose reductase, reversible (EC 1.1.1.133), no gene assigned.
- H2O + UDP-3-O-(3-hydroxytetradecanoyl)-N-acetylglucosamine -> Acetate + UDP-3-O-(3-hydroxytetradecanoyl)-D-glucosamine in the cytoplasm. UDP-3-O-acetylglucosamine deacetylase (EC 3.5.1.108), encoded by Photobacterium_angustum_S14__.RAST.CDS.676.
- (R)-3-Hydroxytetradecanoyl-[acyl-carrier protein] + UDP-3-O-(3-hydroxytetradecanoyl)-D-glucosamine -> acyl carrier protein + H+ + UDP-2,3-bis(3-hydroxytetradecanoyl)glucosamine in the cytoplasm. UDP-3-O-(3-hydroxymyristoyl)glucosamine acyltransferase (EC 2.3.1.191), encoded by Photobacterium_angustum_S14__.RAST.CDS.879.
- 2,3-Bis(3-hydroxytetradecanoyl)-beta-D-glucosaminyl 1-phosphate + UDP-2,3-bis(3-hydroxytetradecanoyl)glucosamine -> H+ + Lipid A Disaccharide + UDP in the cytoplasm. Lipid A disaccaride synthase (EC 2.4.1.182), encoded by Photobacterium_angustum_S14__.RAST.CDS.882.
- ATP + Lipid A Disaccharide -> ADP + H+ + 2,3,23-Tetrakis(beta-hydroxymyristoyl)-D-glucosaminyl-1,6-beta-D-glucosamine 1,4-bisphosphate in the cytoplasm. Tetraacyldisaccharide 4kinase (EC 2.7.1.130), encoded by Photobacterium_angustum_S14__.RAST.CDS.1420.
- H2O + UDP-2,3-bis(3-hydroxytetradecanoyl)glucosamine -> 2 H+ + 2,3-Bis(3-hydroxytetradecanoyl)-beta-D-glucosaminyl 1-phosphate + UMP in the cytoplasm. UDP-sugar hydrolase (EC 3.6.1.45), encoded by Photobacterium_angustum_S14__.RAST.CDS.1233.

Genes: Photobacterium_angustum_S14__.RAST.CDS.214, Photobacterium_angustum_S14__.RAST.CDS.219, Photobacterium_angustum_S14__.RAST.CDS.1596, Photobacterium_angustum_S14__.RAST.CDS.215, Photobacterium_angustum_S14__.RAST.CDS.1595, Photobacterium_angustum_S14__.RAST.CDS.896, Photobacterium_angustum_S14__.RAST.CDS.218, Photobacterium_angustum_S14__.RAST.CDS.221, Photobacterium_angustum_S14__.RAST.CDS.1422, Photobacterium_angustum_S14__.RAST.CDS.920, Photobacterium_angustum_S14__.RAST.CDS.882, Photobacterium_angustum_S14__.RAST.CDS.1420, Photobacterium_angustum_S14__.RAST.CDS.879, Photobacterium_angustum_S14__.RAST.CDS.676, Photobacterium_angustum_S14__.RAST.CDS.1233

Subsystem: Lipopolysaccharide biosynthesis